A KEGG organism pathway
Organism: Glutamicibacter mysorens (Prokaryotes > Bacteria > Actinomycetota > Glutamicibacter)
Genes are placed on KEGG's reference pathway by orthology. The organism may not use every step.

## Genes
- XH9_16610: Rne/Rng family ribonuclease [K08300; EC 3.1.26.12]
- eno (XH9_04965): phosphopyruvate hydratase [K01689; EC 4.2.1.11]
- XH9_03475: polyribonucleotide nucleotidyltransferase [K00962; EC 2.7.7.8]
- XH9_13635: DEAD/DEAH box helicase [K05592; EC 5.6.2.7]
- XH9_06235: RecQ family ATP-dependent DNA helicase [K03654; EC 5.6.2.4]
- rho (XH9_02445): transcription termination factor Rho [K03628]
- XH9_03285: ribonuclease J [K12574; EC 3.1.-.-]
- dnaK (XH9_12995): molecular chaperone DnaK [K04043]
- groL (XH9_05930): chaperonin GroEL [K04077; EC 5.6.1.7]
- groL (XH9_14235): chaperonin GroEL [K04077; EC 5.6.1.7]
- XH9_13730: RNA degradosome polyphosphate kinase [K00937; EC 2.7.4.1]
- XH9_08595: CCA tRNA nucleotidyltransferase [K00974; EC 2.7.7.72, 3.1.3.-, 3.1.4.-]

The pathway described above: RNA degradation - Glutamicibacter mysorens
KEGG pathway gmy03018
Class: Genetic Information Processing > Folding, sorting and degradation
